Organism: Meloidogyne hapla. Proteins placed by automatic annotation (unreviewed entries).

Other members. Genes: A0A1I8BT95

Pathway: phosphatidylethanolamine biosynthesis (phospholipid metabolism) in Meloidogyne hapla.
